RNA processing > messenger ribonucleoparticle (mRNP) export > TREX/THO mRNP trafficking complex
Olea europaea, MapMan bin assignment (PLAZA 5.0)

Identifier: 16.10.1
Parent bin: RNA processing > messenger ribonucleoparticle (mRNP) export
Child terms with annotated genes: RNA processing > messenger ribonucleoparticle (mRNP) export > TREX/THO mRNP trafficking complex > THO subcomplex (8); RNA processing > messenger ribonucleoparticle (mRNP) export > TREX/THO mRNP trafficking complex > mRNA export adaptor activities (8); RNA processing > messenger ribonucleoparticle (mRNP) export > TREX/THO mRNP trafficking complex > helicase (UAP56) (4); RNA processing > messenger ribonucleoparticle (mRNP) export > TREX/THO mRNP trafficking complex > UAP56-associated mRNA export factor (MOS11) (4); RNA processing > messenger ribonucleoparticle (mRNP) export > TREX/THO mRNP trafficking complex > regulatory mRNA export factor (SDE5) (3); RNA processing > messenger ribonucleoparticle (mRNP) export > TREX/THO mRNP trafficking complex > regulatory mRNA export factor (ZC11A) (3)

RNA processing > messenger ribonucleoparticle (mRNP) export > TREX/THO mRNP trafficking complex > THO subcomplex (8):
- Oeu026621.1
- Oeu043579.4
- Oeu032043.1
- Oeu025945.2
- Oeu023860.1
- Oeu014626.1
- Oeu000312.2
- Oeu006345.3

RNA processing > messenger ribonucleoparticle (mRNP) export > TREX/THO mRNP trafficking complex > mRNA export adaptor activities (8):
Oeu002129.1 Oeu012254.3 Oeu029936.1 Oeu031140.2 Oeu032324.4 Oeu041028.3 Oeu054162.3 Oeu055028.2

RNA processing > messenger ribonucleoparticle (mRNP) export > TREX/THO mRNP trafficking complex > helicase (UAP56) (4):
Oeu015247.1, Oeu047071.5, Oeu050497.1, Oeu031679.1

RNA processing > messenger ribonucleoparticle (mRNP) export > TREX/THO mRNP trafficking complex > UAP56-associated mRNA export factor (MOS11) (4):
Oeu018367.1 Oeu026075.1 Oeu033071.1 Oeu060068.2

RNA processing > messenger ribonucleoparticle (mRNP) export > TREX/THO mRNP trafficking complex > regulatory mRNA export factor (SDE5) (3):
Oeu011680.1, Oeu019333.1, Oeu045534.1

RNA processing > messenger ribonucleoparticle (mRNP) export > TREX/THO mRNP trafficking complex > regulatory mRNA export factor (ZC11A) (3):
Oeu001129.1, Oeu006356.1, Oeu044053.1
